Nicotinate and nicotinamide metabolism - Xanthomonas citri subsp. citri 306
KEGG pathway xac00760
Organism: Xanthomonas citri subsp. citri 306 (Prokaryotes > Bacteria > other Gammaproteobacteria > Xanthomonas)
Genes are placed on KEGG's reference pathway by orthology. The organism may not use every step.
Class: Metabolism > Metabolism of cofactors and vitamins

[NAD biosynthesis, aspartate => quinolinate => NAD (module M00115, partly present)]
1) L-Aspartate => Iminoaspartate. Reaction R00481 or R07410 or R07407. No gene is listed for this step.
2) Iminoaspartate => Quinolinate. Reaction R04292. No gene is listed for this step.
3) Quinolinate => Nicotinate D-ribonucleotide. Nicotinate D-ribonucleotide + Diphosphate + CO2 <=> Quinolinate + 5-Phospho-alpha-D-ribose 1-diphosphate (R03348, EC 2.4.2.19). Catalysed by nicotinate-nucleotide pyrophosphorylase (carboxylating): nadC (XAC2681).
4) Nicotinate D-ribonucleotide <=> Deamino-NAD+. ATP + Nicotinate D-ribonucleotide <=> Diphosphate + Deamino-NAD+ (R03005, EC 2.7.7.1, 2.7.7.18). Catalysed by nicotinate-nucleotide adenylyltransferase: nadD (XAC2778); bifunctional NMN adenylyltransferase/nudix hydrolase: XAC0673.
5) Deamino-NAD+ => NAD+. ATP + Deamino-NAD+ + Ammonia <=> AMP + Diphosphate + NAD+ (R00189, EC 6.3.1.5). Catalysed by NAD+ synthase: XAC3220. Alternatively: ATP + Deamino-NAD+ + L-Glutamine + H2O <=> AMP + Diphosphate + NAD+ + L-Glutamate (R00257, EC 6.3.5.1). Catalysed by NAD+ synthase (glutamine-hydrolysing): XAC3220.

[Further reactions]
Succinate semialdehyde => Succinate. Succinate semialdehyde + NAD+ + H2O <=> Succinate + NADH + H+ (R00713, EC 1.2.1.16). Catalysed by succinate-semialdehyde dehydrogenase / glutarate-semialdehyde dehydrogenase: gabD (XAC2469).
Succinate semialdehyde => Succinate. Succinate semialdehyde + NADP+ + H2O <=> Succinate + NADPH + H+ (R00714, EC 1.2.1.16, 1.2.1.79). Catalysed by succinate-semialdehyde dehydrogenase / glutarate-semialdehyde dehydrogenase: gabD.
Nicotinate D-ribonucleotide <=> Nicotinate. Nicotinate D-ribonucleotide + Diphosphate + ADP + Orthophosphate <=> Nicotinate + 5-Phospho-alpha-D-ribose 1-diphosphate + ATP + H2O + H+ (R01724, EC 6.3.4.21). Catalysed by nicotinate phosphoribosyltransferase: pncB (XAC3521).
Nicotinate D-ribonucleotide => Nicotinate D-ribonucleoside. Nicotinate D-ribonucleotide + H2O <=> Nicotinate D-ribonucleoside + Orthophosphate (R03346, EC 3.1.3.5). Catalysed by 5'-nucleotidase: XAC1596; 5'/3'-nucleotidase: surE (XAC1725).
Deamino-NAD+ => Nicotinate D-ribonucleotide. Deamino-NAD+ + H2O <=> AMP + Nicotinate D-ribonucleotide (R03004, EC 3.6.1.22, 3.6.1.9). Catalysed by NAD+ diphosphatase: nudC (XAC0503); nucleoside triphosphate diphosphatase: XAC3065.
NAD+ => Nicotinamide D-ribonucleotide. NAD+ + H2O <=> AMP + Nicotinamide D-ribonucleotide (R00103, EC 3.6.1.22, 3.6.1.9). Catalysed by NAD+ diphosphatase: nudC; nucleoside triphosphate diphosphatase: XAC3065.
Nicotinamide D-ribonucleotide <=> NAD+. ATP + Nicotinamide D-ribonucleotide <=> Diphosphate + NAD+ (R00137, EC 2.7.7.1, 2.7.7.18). Catalysed by nicotinate-nucleotide adenylyltransferase: nadD; bifunctional NMN adenylyltransferase/nudix hydrolase: XAC0673.
NAD+ => NADP+. ATP + NAD+ <=> ADP + NADP+ (R00104, EC 2.7.1.23). Catalysed by NAD+ kinase: XAC1595.
NAD+ <=> NADP+. NADPH + NAD+ + H+ <=> NADP+ + NADH + H+ (R13176, EC 7.1.1.1). Catalysed by proton-translocating NAD(P)+ transhydrogenase subunit alpha: pntA (XAC0918), pntA (XAC0919), pntA (XAC0923); proton-translocating NAD(P)+ transhydrogenase subunit beta: pntB (XAC0924).
Nicotinamide D-ribonucleotide <=> Nicotinamide. Nicotinamide D-ribonucleotide + Diphosphate <=> Nicotinamide + 5-Phospho-alpha-D-ribose 1-diphosphate (R01271, EC 2.4.2.12). Catalysed by nicotinamide phosphoribosyltransferase: pbeF (XAC0674).
Nicotinamide D-ribonucleotide => Nicotinate D-ribonucleotide. Nicotinamide D-ribonucleotide + H2O <=> Nicotinate D-ribonucleotide + Ammonia (R02322, EC 3.5.1.42). Catalysed by nicotinamide-nucleotide amidase: XAC1737.
Nicotinamide D-ribonucleotide => Nicotinamide-beta-riboside. Nicotinamide D-ribonucleotide + H2O <=> Nicotinamide-beta-riboside + Orthophosphate (R02323, EC 3.1.3.5). Catalysed by 5'-nucleotidase: XAC1596; 5'/3'-nucleotidase: surE.
